L-rhamnose degradation in Candidatus Moduliflexus flocculans

Class: Carbohydrate degradation. Proteins placed by automatic annotation (unreviewed entries).

Sub-pathway: glycerone phosphate from L-rhamnose
Step 1 of 3: L-rhamnose isomerase (EC 5.3.1.14). Genes: rhaA (U14_02677, A0A081BM17), rhaA (U14_02922, A0A081BMR1)
  L-rhamnopyranose = L-rhamnulose [RHEA:23160]
